Organism: Actinotalea fermentans. Proteins placed by automatic annotation (unreviewed entries).

Other members. Genes: pafA (AFE02nite_08160, A0A511YV54)

Pathway: protein pupylation (protein modification) in Actinotalea fermentans.
